Organism: Manihot esculenta
Source: MapMan bin assignment (MapMan store resource 540)

Genes assigned to this bin (1):
- LOC110617349 (glutamate synthase [NADH], amyloplastic)

MapMan bin: Nutrient uptake > nitrogen assimilation > ammonium assimilation > glutamate synthase activities > NADH-dependent glutamate synthase (NADH-GOGAT)
Identifier: 25.1.4.2.2
Parent bin: Nutrient uptake > nitrogen assimilation > ammonium assimilation > glutamate synthase activities
